Organism: Thiothrix caldifontis. Proteins placed by automatic annotation (unreviewed entries).

Sub-pathway: CoA from (R)-pantothenate
Step 1 of 5: pantothenate kinase (EC 2.7.1.33). Genes: coaX (SAMN05660964_02207, A0A1H4D9K2)
  (R)-pantothenate + ATP = (R)-4'-phosphopantothenate + ADP + H(+) [RHEA:16373]
Step 3 of 5: phosphopantothenoylcysteine decarboxylase (EC 4.1.1.36); phosphopantothenate--cysteine ligase (CTP) (EC 6.3.2.5). Genes: coaBC (SAMN05660964_02044, A0A1H4CQQ9)
  N-[(R)-4-phosphopantothenoyl]-L-cysteine + H(+) = (R)-4'-phosphopantetheine + CO2 [RHEA:16793]
  (R)-4'-phosphopantothenate + L-cysteine + CTP = N-[(R)-4-phosphopantothenoyl]-L-cysteine + CMP + diphosphate + H(+) [RHEA:19397]
Step 4 of 5: pantetheine-phosphate adenylyltransferase (EC 2.7.7.3). Genes: coaD (SAMN05660964_00159, A0A1H3VM14)
  (R)-4'-phosphopantetheine + ATP + H(+) = 3'-dephospho-CoA + diphosphate [RHEA:19801]
Step 5 of 5: dephospho-CoA kinase (EC 2.7.1.24). Genes: coaE (SAMN05660964_00230, A0A1H3VRQ4)
  3'-dephospho-CoA + ATP = ADP + CoA + H(+) [RHEA:18245]

Pathway: coenzyme A biosynthesis (cofactor biosynthesis) in Thiothrix caldifontis.
